Lipopolysaccharide biosynthesis in Permianibacter aggregans

Class: Bacterial outer membrane biogenesis. Proteins placed by automatic annotation (unreviewed entries).

Member: 3-deoxy-8-phosphooctulonate synthase (EC 2.5.1.55). Genes: kdsA (EV696_102309, A0A4R6UWH5)
  D-arabinose 5-phosphate + phosphoenolpyruvate + H2O = 3-deoxy-alpha-D-manno-2-octulosonate-8-phosphate + phosphate [RHEA:14053]
